KBase model GCF_000196895.1: L-lysine biosynthesis V
Organism: Halalkalicoccus jeotgali B3
3 reactions and 3 genes.
The model file names no subsystems; reactions are grouped by the subsystem or pathway that their identifiers have in BiGG, VMH, KEGG or MetaCyc, so a group may be only a fragment of its pathway.

- ATP + N2-Acetyl-L-aminoadipate <-> ADP + N2-Acetyl-L-aminoadipyl-delta-phosphate in the cytosol. N2-acetyl-L-aminoadipate kinase (EC 2.7.2.-), encoded by HACJB3_RS00970.
- NADPH + H+ + N2-Acetyl-L-aminoadipyl-delta-phosphate -> NADP + Phosphate + N2-Acetyl-L-aminoadipate semialdehyde in the cytosol. rxn04658 (EC 1.2.1.-), encoded by argC [HACJB3_RS00975].
- H2O + N2-Acetyl-L-lysine <-> Acetate + L-Lysine in the cytosol. rxn04660 (EC 3.5.1.-), encoded by HACJB3_RS00960.